One subsystem of AGORA2 Serratia marcescens UCI88, a genome-scale metabolic model of Serratia marcescens UCI88, version 2.01: 189 reactions and 31 genes (part 1 of 2).

1. 14-methyl-hexa-decanoyl-ACP[acyl-carrier-protein] transferase, EC 2.3.1.180
   14-methyl-hexa-decanoyl-ACP + CoA <-> acyl carrier protein + fa12coa,Anteiso-C17:0 CoA Anteisoheptadecanoyl-CoA  (cytosol)
   Genes: Serratia_marcescens_UCI88__.RAST.CDS.1863
   MetaNetX MNXR53361

2. 2-methylbutanoyl-CoA[acyl-carrier-protein] transferase, EC 2.3.1.180
   2-methylbutanoyl-CoA(4-) + acyl carrier protein <-> 2-methylbutanoyl-ACP,2-methylbutyryl-ACP + CoA  (cytosol)
   Genes: Serratia_marcescens_UCI88__.RAST.CDS.1863
   MetaNetX MNXR53357

3. 12-methyl-tetra-decanoyl-ACP[acyl-carrier-protein] transferase, EC 2.3.1.180
   12-methyl-tetra-decanoyl-ACP + CoA <-> acyl carrier protein + fa4coa,Anteiso-C15:0 CoA Anteisopentadecanoyl-CoA  (cytosol)
   Genes: Serratia_marcescens_UCI88__.RAST.CDS.1863
   MetaNetX MNXR53360

4. 2-methylpropionyl-CoA[acyl-carrier-protein] transferase, EC 2.3.1.180
   acyl carrier protein + isobutyryl-CoA(4-) <-> 2-methylpropionyl-ACP,isobutyryl-ACP + CoA  (cytosol)
   Genes: Serratia_marcescens_UCI88__.RAST.CDS.1863
   MetaNetX MNXR53359

5. 14-methyl-pentadecanoyl-ACP[acyl-carrier-protein] transferase, EC 2.3.1.180
   14-methyl-pentadecanoyl-ACP + CoA <-> acyl carrier protein + fa6coa,Iso-C16:0 CoA Isohexadecanoyl-CoA  (cytosol)
   Genes: Serratia_marcescens_UCI88__.RAST.CDS.1863
   MetaNetX MNXR53365

6. 15-methyl-hexa-decanoyl-ACP[acyl-carrier-protein] transferase, EC 2.3.1.180
   15-methyl-hexa-decanoyl-ACP + CoA <-> acyl carrier protein + fa11coa, Iso-C17:0 CoA Isoheptadecanoyl-CoA  (cytosol)
   Genes: Serratia_marcescens_UCI88__.RAST.CDS.1863
   MetaNetX MNXR53363

7. 13-methyl-tetra-decanoyl-ACP[acyl-carrier-protein] transferase, EC 2.3.1.180
   13-methyl-tetra-decanoyl-ACP + CoA <-> acyl carrier protein + fa3coa,Iso-C15:0 CoA Isopentadecanoyl-CoA  (cytosol)
   Genes: Serratia_marcescens_UCI88__.RAST.CDS.1863
   MetaNetX MNXR53362

8. 12-methyl-tridecanoyl-ACP[acyl-carrier-protein] transferase, EC 2.3.1.180
   12-methyl-tridecanoyl-ACP + CoA <-> acyl carrier protein + fa1coa,Iso-C14:0 CoA Isotetradecanoyl-CoA  (cytosol)
   Genes: Serratia_marcescens_UCI88__.RAST.CDS.1863
   MetaNetX MNXR53364

9. 3-methylbutanoyl-CoA[acyl-carrier-protein] transferase, EC 2.3.1.180
   acyl carrier protein + Isovaleryl-CoA <-> 3-methylbutanoyl-ACP,isovaleryl-ACP + CoA  (cytosol)
   Genes: Serratia_marcescens_UCI88__.RAST.CDS.1863
   MetaNetX MNXR53358

10. hexadecanoyl-ACP[acyl-carrier-protein] transferase, EC 2.3.1.180
   CoA + Palmitoyl-ACP (n-C16:0ACP) <-> acyl carrier protein + Palmitoyl-CoA (n-C16:0CoA)  (cytosol)
   Genes: Serratia_marcescens_UCI88__.RAST.CDS.1863
   MetaNetX MNXR78083

11. stearyl-ACP[acyl-carrier-protein] transferase, EC 2.3.1.180
   CoA + Octadecanoyl-ACP (n-C18:0ACP) <-> acyl carrier protein + Stearoyl-CoA (n-C18:0CoA)  (cytosol)
   Genes: Serratia_marcescens_UCI88__.RAST.CDS.1863
   MetaNetX MNXR53368

12. tetradecanoyl-ACP[acyl-carrier-protein] transferase, EC 2.3.1.180
   CoA + Myristoyl-ACP (n-C14:0ACP) <-> acyl carrier protein + Tetradecanoyl-CoA (n-C14:0CoA)  (cytosol)
   Genes: Serratia_marcescens_UCI88__.RAST.CDS.1863
   MetaNetX MNXR53366

13. myristoyl-1-acylglycerol-3-phosphate O-acyltransferase, EC 2.3.1.51
   1-tetradecanoyl-sn-glycerol 3-phosphate + Tetradecanoyl-CoA (n-C14:0CoA) -> CoA + 1,2-ditetradecanoyl-sn-glycerol 3-phosphate  (cytosol)
   Genes: Serratia_marcescens_UCI88__.RAST.CDS.4281
   MetaNetX MNXR94333

14. CDP-diacylglycerol synthetase (n-C14:0), EC 2.7.7.41
   CTP + H+ + 1,2-ditetradecanoyl-sn-glycerol 3-phosphate -> CDP-1,2-ditetradecanoylglycerol + Diphosphate  (cytosol)
   Genes: Serratia_marcescens_UCI88__.RAST.CDS.3950
   MetaNetX MNXR82152

15. CDP-Diacylglycerol pyrophostatase (n-C14:0), EC 3.6.1.26
   CDP-1,2-ditetradecanoylglycerol + H2O -> CMP + 2 H+ + 1,2-ditetradecanoyl-sn-glycerol 3-phosphate  (cytosol)
   Genes: Serratia_marcescens_UCI88__.RAST.CDS.1325 or Serratia_marcescens_UCI88__.RAST.CDS.4800 or Serratia_marcescens_UCI88__.RAST.CDS.4466
   MetaNetX MNXR81884

16. Phosphatidylglycerol synthase (n-C14:0), EC 2.7.8.5
   CDP-1,2-ditetradecanoylglycerol + Glycerol 3-phosphate -> CMP + H+ + Phosphatidylglycerophosphate (ditetradecanoyl, n-C14:0)  (cytosol)
   Genes: Serratia_marcescens_UCI88__.RAST.CDS.1806
   MetaNetX MNXR69693

17. phosphatidylglycerol phosphate phosphatase (n-C14:0), EC 3.1.3.27
   H2O + Phosphatidylglycerophosphate (ditetradecanoyl, n-C14:0) -> Phosphatidylglycerol (ditetradecanoyl, n-C14:0) + phosphate  (cytosol)
   Genes: Serratia_marcescens_UCI88__.RAST.CDS.976 or Serratia_marcescens_UCI88__.RAST.CDS.2673
   MetaNetX MNXR94243

18. myristoyl-cardiolipin synthase, EC 2.7.8.-
   2 Phosphatidylglycerol (ditetradecanoyl, n-C14:0) <-> cardiolipin (tetratetradecanoyl, n-C14:0) + Glycerol  (cytosol)
   Genes: Serratia_marcescens_UCI88__.RAST.CDS.2451 or Serratia_marcescens_UCI88__.RAST.CDS.2722
   MetaNetX MNXR94338

19. palmitoyl-cardiolipin synthase, EC 2.7.8.-
   2 Phosphatidylglycerol (dihexadecanoyl, n-C16:0) <-> cardiolipin (tetrahexadecanoyl, n-C16:0) + Glycerol  (cytosol)
   Genes: Serratia_marcescens_UCI88__.RAST.CDS.2722 or Serratia_marcescens_UCI88__.RAST.CDS.2451
   MetaNetX MNXR80553

20. stearoyl-cardiolipin synthase, EC 2.7.8.-
   2 Phosphatidylglycerol (dioctadecanoyl, n-C18:0) <-> cardiolipin (tetraoctadecanoyl, n-C18:0) + Glycerol  (cytosol)
   Genes: Serratia_marcescens_UCI88__.RAST.CDS.2722 or Serratia_marcescens_UCI88__.RAST.CDS.2451
   MetaNetX MNXR80555

21. anteisopentadecanoyl-cardiolipin synthase, EC 2.7.8.-
   2 Phosphatidylglycerol (12-methyl-tetradecanoyl, anteiso-C15) <-> cardiolipin (12-methyl-tetradecanoyl, anteiso-C15) + Glycerol  (cytosol)
   Genes: Serratia_marcescens_UCI88__.RAST.CDS.2451 or Serratia_marcescens_UCI88__.RAST.CDS.2722
   MetaNetX MNXR80560

22. anteisoheptadecanoyl-cardiolipin synthase, EC 2.7.8.-
   2 Phosphatidylglycerol (14-methyl-hexadecanoyl, anteiso-C17) <-> cardiolipin (14-methyl-hexadecanoyl, anteiso-C17) + Glycerol  (cytosol)
   Genes: Serratia_marcescens_UCI88__.RAST.CDS.2722 or Serratia_marcescens_UCI88__.RAST.CDS.2451
   MetaNetX MNXR80557

23. isotetradecanoyl-cardiolipin synthase, EC 2.7.8.-
   2 Phosphatidylglycerol (12-methyltridecanoyl, iso-C14) <-> cardiolipin (12-methyl-tridecanoyl, iso-C14) + Glycerol  (cytosol)
   Genes: Serratia_marcescens_UCI88__.RAST.CDS.2451 or Serratia_marcescens_UCI88__.RAST.CDS.2722
   MetaNetX MNXR80558

24. isopentadecanoyl-cardiolipin synthase, EC 2.7.8.-
   2 Phosphatidylglycerol (13-methyltetradecanoyl, iso-C15) <-> cardiolipin (13-methyl-tetradecanoyl, iso-C15) + Glycerol  (cytosol)
   Genes: Serratia_marcescens_UCI88__.RAST.CDS.2451 or Serratia_marcescens_UCI88__.RAST.CDS.2722
   MetaNetX MNXR80559

25. isohexadecanoyl-cardiolipin synthase, EC 2.7.8.-
   2 Phosphatidylglycerol (14-methylpentadecanoyl, iso-C16) <-> cardiolipin (14-methyl-pentadecanoyl, iso-C16) + Glycerol  (cytosol)
   Genes: Serratia_marcescens_UCI88__.RAST.CDS.2722 or Serratia_marcescens_UCI88__.RAST.CDS.2451
   MetaNetX MNXR80561

26. isoheptadecanoyl-cardiolipin synthase, EC 2.7.8.-
   2 Phosphatidylglycerol (15-methyl-hexadecanoyl, iso-C17) <-> cardiolipin (15-methyl-hexadecanoyl, iso-C17) + Glycerol  (cytosol)
   Genes: Serratia_marcescens_UCI88__.RAST.CDS.2451 or Serratia_marcescens_UCI88__.RAST.CDS.2722
   MetaNetX MNXR80556

27. Glycerol dehydrogenase, EC 1.1.1.6
   Glycerol + NAD+ -> glycerone + H+ + NADH  (cytosol)
   Genes: Serratia_marcescens_UCI88__.RAST.CDS.4297
   MetaNetX MNXR69172

28. Glycerol Kinase, EC 2.7.1.30
   ATP + Glycerol -> ADP + Glycerol 3-phosphate + H+  (cytosol)
   Genes: Serratia_marcescens_UCI88__.RAST.CDS.4850
   Rhea 21647; KEGG R00847; MetaNetX MNXR100348

29. glycerol-3-phosphate acyltransferase (C12:0), EC 2.3.1.15
   Dodecanoyl-ACP (n-C12:0ACP) + Glycerol 3-phosphate -> 1-acyl-sn-glycerol 3-phosphate(2-) + acyl carrier protein  (cytosol)
   Genes: Serratia_marcescens_UCI88__.RAST.CDS.4530 or (Serratia_marcescens_UCI88__.RAST.CDS.1861 and Serratia_marcescens_UCI88__.RAST.CDS.4313)
   MetaNetX MNXR55513

30. 1-tetradecanoyl-sn-glycerol 3-phosphate O-acyltransferase (n-C12:0), EC 2.3.1.51
   1-acyl-sn-glycerol 3-phosphate(2-) + Dodecanoyl-ACP (n-C12:0ACP) -> acyl carrier protein + 1,2-didodecanoyl-sn-glycerol 3-phosphate  (cytosol)
   Genes: Serratia_marcescens_UCI88__.RAST.CDS.4281
   MetaNetX MNXR68311

31. CDP-diacylglycerol synthetase (n-C12:0), EC 2.7.7.41
   CTP + H+ + 1,2-didodecanoyl-sn-glycerol 3-phosphate -> CDP-1,2-didodecanoylglycerol + Diphosphate  (cytosol)
   Genes: Serratia_marcescens_UCI88__.RAST.CDS.3950
   MetaNetX MNXR68647

32. CDP-Diacylglycerol pyrophostatase (n-C12:0), EC 3.6.1.26
   CDP-1,2-didodecanoylglycerol + H2O -> CMP + 2 H+ + 1,2-didodecanoyl-sn-glycerol 3-phosphate  (cytosol)
   Genes: Serratia_marcescens_UCI88__.RAST.CDS.4466 or Serratia_marcescens_UCI88__.RAST.CDS.4800 or Serratia_marcescens_UCI88__.RAST.CDS.1325
   MetaNetX MNXR68488

33. Phosphatidylglycerol synthase (n-C12:0), EC 2.7.8.5
   CDP-1,2-didodecanoylglycerol + Glycerol 3-phosphate -> CMP + H+ + Phosphatidylglycerophosphate (didodecanoyl, n-C12:0)  (cytosol)
   Genes: Serratia_marcescens_UCI88__.RAST.CDS.1806
   MetaNetX MNXR69692

34. phosphatidylglycerol phosphate phosphatase (n-C14:0), EC 3.1.3.27
   H2O + Phosphatidylglycerophosphate (didodecanoyl, n-C12:0) -> Phosphatidylglycerol (didodecanoyl, n-C12:0) + phosphate  (cytosol)
   Genes: Serratia_marcescens_UCI88__.RAST.CDS.976 or Serratia_marcescens_UCI88__.RAST.CDS.2673
   MetaNetX MNXR69680

35. Phosphatidylserine syntase (n-C12:0), EC 2.7.8.8
   CDP-1,2-didodecanoylglycerol + L-serine -> CMP + H+ + phosphatidylserine (didodecanoyl, n-C12:0)  (cytosol)
   Genes: Serratia_marcescens_UCI88__.RAST.CDS.3917
   MetaNetX MNXR69812

36. Phosphatidylserine decarboxylase (n-C12:0), EC 4.1.1.65
   H+ + phosphatidylserine (didodecanoyl, n-C12:0) -> CO2 + phosphatidylethanolamine (didodecanoyl, n-C12:0)  (cytosol)
   Genes: Serratia_marcescens_UCI88__.RAST.CDS.322
   MetaNetX MNXR84034

37. Lysophospholipase L1 (2-acylglycerophosphotidate, n-C12:0), EC 3.1.1.5
   1-acyl-sn-glycerol 3-phosphate(2-) + H2O -> laurate + Glycerol 3-phosphate + H+  (cytosol)
   Genes: Serratia_marcescens_UCI88__.RAST.CDS.1293 or Serratia_marcescens_UCI88__.RAST.CDS.177
   MetaNetX MNXR3269

38. glycerol-3-phosphate acyltransferase (C14:0), EC 2.3.1.15
   Glycerol 3-phosphate + Myristoyl-ACP (n-C14:0ACP) -> 1-tetradecanoyl-sn-glycerol 3-phosphate + acyl carrier protein  (cytosol)
   Genes: Serratia_marcescens_UCI88__.RAST.CDS.4530 or (Serratia_marcescens_UCI88__.RAST.CDS.1861 and Serratia_marcescens_UCI88__.RAST.CDS.4313)
   MetaNetX MNXR69065

39. 1-tetradecanoyl-sn-glycerol 3-phosphate O-acyltransferase (n-C14:0), EC 2.3.1.51
   1-tetradecanoyl-sn-glycerol 3-phosphate + Myristoyl-ACP (n-C14:0ACP) -> acyl carrier protein + 1,2-ditetradecanoyl-sn-glycerol 3-phosphate  (cytosol)
   Genes: Serratia_marcescens_UCI88__.RAST.CDS.4281
   MetaNetX MNXR81582

40. Lysophospholipase L1 (2-acylglycerophosphotidate, n-C14:0), EC 3.1.1.5
   1-tetradecanoyl-sn-glycerol 3-phosphate + H2O -> Glycerol 3-phosphate + H+ + tetradecanoate (n-C14:0)  (cytosol)
   Genes: Serratia_marcescens_UCI88__.RAST.CDS.1293 or Serratia_marcescens_UCI88__.RAST.CDS.177
   MetaNetX MNXR3270

41. glycerol-3-phosphate acyltransferase (C14:1), EC 2.3.1.15
   Glycerol 3-phosphate + cis-tetradec-7-enoyl-[acyl-carrier protein] (n-C14:1) -> 1-tetradec-7-enoyl-sn-glycerol 3-phosphate + acyl carrier protein  (cytosol)
   Genes: Serratia_marcescens_UCI88__.RAST.CDS.4530 or (Serratia_marcescens_UCI88__.RAST.CDS.1861 and Serratia_marcescens_UCI88__.RAST.CDS.4313)
   MetaNetX MNXR69066

42. 1-tetradec-7-enoyl-sn-glycerol 3-phosphate O-acyltransferase (n-C14:1), EC 2.3.1.51
   1-tetradec-7-enoyl-sn-glycerol 3-phosphate + cis-tetradec-7-enoyl-[acyl-carrier protein] (n-C14:1) -> acyl carrier protein + 1,2-ditetradec-7-enoyl-sn-glycerol 3-phosphate  (cytosol)
   Genes: Serratia_marcescens_UCI88__.RAST.CDS.4281
   MetaNetX MNXR68313

43. CDP-diacylglycerol synthetase (n-C14:1), EC 2.7.7.41
   CTP + H+ + 1,2-ditetradec-7-enoyl-sn-glycerol 3-phosphate -> CDP-1,2-ditetradec-7-enoylglycerol + Diphosphate  (cytosol)
   Genes: Serratia_marcescens_UCI88__.RAST.CDS.3950
   MetaNetX MNXR68649

44. CDP-Diacylglycerol pyrophostatase (n-C14:1), EC 3.6.1.26
   CDP-1,2-ditetradec-7-enoylglycerol + H2O -> CMP + 2 H+ + 1,2-ditetradec-7-enoyl-sn-glycerol 3-phosphate  (cytosol)
   Genes: Serratia_marcescens_UCI88__.RAST.CDS.4466 or Serratia_marcescens_UCI88__.RAST.CDS.4800 or Serratia_marcescens_UCI88__.RAST.CDS.1325
   MetaNetX MNXR68490

45. Phosphatidylglycerol synthase (n-C14:1), EC 2.7.8.5
   CDP-1,2-ditetradec-7-enoylglycerol + Glycerol 3-phosphate -> CMP + H+ + Phosphatidylglycerophosphate (ditetradec-7-enoyl, n-C14:1)  (cytosol)
   Genes: Serratia_marcescens_UCI88__.RAST.CDS.1806
   MetaNetX MNXR69694

46. phosphatidylglycerol phosphate phosphatase (n-C14:1), EC 3.1.3.27
   H2O + Phosphatidylglycerophosphate (ditetradec-7-enoyl, n-C14:1) -> Phosphatidylglycerol (ditetradec-7-enoyl, n-C14:1) + phosphate  (cytosol)
   Genes: Serratia_marcescens_UCI88__.RAST.CDS.976 or Serratia_marcescens_UCI88__.RAST.CDS.2673
   MetaNetX MNXR94244

47. Phosphatidylserine syntase (n-C14:1), EC 2.7.8.8
   CDP-1,2-ditetradec-7-enoylglycerol + L-serine -> CMP + H+ + phosphatidylserine (ditetradec-7-enoyl, n-C14:1)  (cytosol)
   Genes: Serratia_marcescens_UCI88__.RAST.CDS.3917
   MetaNetX MNXR69814

48. Phosphatidylserine decarboxylase (n-C14:1), EC 4.1.1.65
   H+ + phosphatidylserine (ditetradec-7-enoyl, n-C14:1) -> CO2 + phosphatidylethanolamine (ditetradec-7-enoyl, n-C14:1)  (cytosol)
   Genes: Serratia_marcescens_UCI88__.RAST.CDS.322
   MetaNetX MNXR94266

49. Lysophospholipase L1 (2-acylglycerophosphotidate, n-C14:1), EC 3.1.1.5
   1-tetradec-7-enoyl-sn-glycerol 3-phosphate + H2O -> Glycerol 3-phosphate + H+ + tetradecenoate (n-C14:1)  (cytosol)
   Genes: Serratia_marcescens_UCI88__.RAST.CDS.1293 or Serratia_marcescens_UCI88__.RAST.CDS.177
   MetaNetX MNXR69333

50. glycerol-3-phosphate acyltransferase (C16:0), EC 2.3.1.15
   Glycerol 3-phosphate + Palmitoyl-ACP (n-C16:0ACP) -> 1-hexadecanoyl-sn-glycerol 3-phosphate + acyl carrier protein  (cytosol)
   Genes: Serratia_marcescens_UCI88__.RAST.CDS.4530 or (Serratia_marcescens_UCI88__.RAST.CDS.1861 and Serratia_marcescens_UCI88__.RAST.CDS.4313)
   MetaNetX MNXR69067

51. palmitoyl-1-acylglycerol-3-phosphate O-acyltransferase, EC 2.3.1.51
   1-hexadecanoyl-sn-glycerol 3-phosphate + Palmitoyl-CoA (n-C16:0CoA) -> CoA + 1,2-dihexadecanoyl-sn-glycerol 3-phosphate  (cytosol)
   Genes: Serratia_marcescens_UCI88__.RAST.CDS.4281
   MetaNetX MNXR94332

52. CDP-diacylglycerol synthetase (n-C16:0), EC 2.7.7.41
   CTP + H+ + 1,2-dihexadecanoyl-sn-glycerol 3-phosphate -> CDP-1,2-dihexadecanoylglycerol + Diphosphate  (cytosol)
   Genes: Serratia_marcescens_UCI88__.RAST.CDS.3950
   MetaNetX MNXR82153

53. CDP-Diacylglycerol pyrophostatase (n-C16:0), EC 3.6.1.26
   CDP-1,2-dihexadecanoylglycerol + H2O -> CMP + 2 H+ + 1,2-dihexadecanoyl-sn-glycerol 3-phosphate  (cytosol)
   Genes: Serratia_marcescens_UCI88__.RAST.CDS.4466 or Serratia_marcescens_UCI88__.RAST.CDS.4800 or Serratia_marcescens_UCI88__.RAST.CDS.1325
   MetaNetX MNXR81885

54. Phosphatidylglycerol synthase (n-C16:0), EC 2.7.8.5
   CDP-1,2-dihexadecanoylglycerol + Glycerol 3-phosphate -> CMP + H+ + Phosphatidylglycerophosphate (dihexadecanoyl, n-C16:0)  (cytosol)
   Genes: Serratia_marcescens_UCI88__.RAST.CDS.1806
   MetaNetX MNXR69695

55. phosphatidylglycerol phosphate phosphatase (n-C16:0), EC 3.1.3.27
   H2O + Phosphatidylglycerophosphate (dihexadecanoyl, n-C16:0) -> Phosphatidylglycerol (dihexadecanoyl, n-C16:0) + phosphate  (cytosol)
   Genes: Serratia_marcescens_UCI88__.RAST.CDS.976 or Serratia_marcescens_UCI88__.RAST.CDS.2673
   MetaNetX MNXR69683

56. Phosphatidylserine syntase (n-C16:0), EC 2.7.8.8
   CDP-1,2-dihexadecanoylglycerol + L-serine -> CMP + H+ + phosphatidylserine (dihexadecanoyl, n-C16:0)  (cytosol)
   Genes: Serratia_marcescens_UCI88__.RAST.CDS.3917
   MetaNetX MNXR69815

57. Phosphatidylserine decarboxylase (n-C16:0), EC 4.1.1.65
   H+ + phosphatidylserine (dihexadecanoyl, n-C16:0) -> CO2 + phosphatidylethanolamine (dihexadecanoyl, n-C16:0)  (cytosol)
   Genes: Serratia_marcescens_UCI88__.RAST.CDS.322
   MetaNetX MNXR69804

58. 1-hexadecanoyl-sn-glycerol 3-phosphate O-acyltransferase (n-C16:0), EC 2.3.1.51
   1-hexadecanoyl-sn-glycerol 3-phosphate + Palmitoyl-ACP (n-C16:0ACP) -> acyl carrier protein + 1,2-dihexadecanoyl-sn-glycerol 3-phosphate  (cytosol)
   Genes: Serratia_marcescens_UCI88__.RAST.CDS.4281
   MetaNetX MNXR81583

59. Lysophospholipase L1 (2-acylglycerophosphotidate, n-C16:0), EC 3.1.1.5
   1-hexadecanoyl-sn-glycerol 3-phosphate + H2O -> Glycerol 3-phosphate + H+ + Hexadecanoate (n-C16:0)  (cytosol)
   Genes: Serratia_marcescens_UCI88__.RAST.CDS.1293 or Serratia_marcescens_UCI88__.RAST.CDS.177
   MetaNetX MNXR69334

60. glycerol-3-phosphate acyltransferase (C16:1), EC 2.3.1.15
   Glycerol 3-phosphate + cis-hexadec-9-enoyl-[acyl-carrier protein] (n-C16:1) -> 1-hexadec-9-enoyl-sn-glycerol 3-phosphate + acyl carrier protein  (cytosol)
   Genes: Serratia_marcescens_UCI88__.RAST.CDS.4530 or (Serratia_marcescens_UCI88__.RAST.CDS.4313 and Serratia_marcescens_UCI88__.RAST.CDS.1861)
   MetaNetX MNXR82925

61. 1-hexadec-7-enoyl-sn-glycerol 3-phosphate O-acyltransferase (n-C16:1), EC 2.3.1.51
   1-hexadec-9-enoyl-sn-glycerol 3-phosphate + cis-hexadec-9-enoyl-[acyl-carrier protein] (n-C16:1) -> acyl carrier protein + 1,2-dihexadec-9-enoyl-sn-glycerol 3-phosphate  (cytosol)
   Genes: Serratia_marcescens_UCI88__.RAST.CDS.4281
   MetaNetX MNXR81585

62. CDP-diacylglycerol synthetase (n-C16:1), EC 2.7.7.41
   CTP + H+ + 1,2-dihexadec-9-enoyl-sn-glycerol 3-phosphate -> CDP-1,2-dihexadec-9-enoylglycerol + Diphosphate  (cytosol)
   Genes: Serratia_marcescens_UCI88__.RAST.CDS.3950
   MetaNetX MNXR68652

63. CDP-Diacylglycerol pyrophostatase (n-C16:1), EC 3.6.1.26
   CDP-1,2-dihexadec-9-enoylglycerol + H2O -> CMP + 2 H+ + 1,2-dihexadec-9-enoyl-sn-glycerol 3-phosphate  (cytosol)
   Genes: Serratia_marcescens_UCI88__.RAST.CDS.4800 or Serratia_marcescens_UCI88__.RAST.CDS.1325 or Serratia_marcescens_UCI88__.RAST.CDS.4466
   MetaNetX MNXR68493

64. Phosphatidylglycerol synthase (n-C16:1), EC 2.7.8.5
   CDP-1,2-dihexadec-9-enoylglycerol + Glycerol 3-phosphate -> CMP + H+ + Phosphatidylglycerophosphate (dihexadec-9-enoyl, n-C16:1)  (cytosol)
   Genes: Serratia_marcescens_UCI88__.RAST.CDS.1806
   MetaNetX MNXR69697

65. phosphatidylglycerol phosphate phosphatase (n-C16:1), EC 3.1.3.27
   H2O + Phosphatidylglycerophosphate (dihexadec-9-enoyl, n-C16:1) -> Phosphatidylglycerol (dihexadec-9-enoyl, n-C16:1) + phosphate  (cytosol)
   Genes: Serratia_marcescens_UCI88__.RAST.CDS.976 or Serratia_marcescens_UCI88__.RAST.CDS.2673
   MetaNetX MNXR69685

66. Phosphatidylserine syntase (n-C16:1), EC 2.7.8.8
   CDP-1,2-dihexadec-9-enoylglycerol + L-serine -> CMP + H+ + phosphatidylserine (dihexadec-9-enoyl, n-C16:1)  (cytosol)
   Genes: Serratia_marcescens_UCI88__.RAST.CDS.3917
   MetaNetX MNXR69816

67. Phosphatidylserine decarboxylase (n-C16:1), EC 4.1.1.65
   H+ + phosphatidylserine (dihexadec-9-enoyl, n-C16:1) -> CO2 + phosphatidylethanolamine (dihexadec-9enoyl, n-C16:1)  (cytosol)
   Genes: Serratia_marcescens_UCI88__.RAST.CDS.322
   MetaNetX MNXR84036

68. Lysophospholipase L1 (2-acylglycerophosphotidate, n-C16:1), EC 3.1.1.5
   1-hexadec-9-enoyl-sn-glycerol 3-phosphate + H2O -> Glycerol 3-phosphate + H+ + Hexadecenoate (n-C16:1)  (cytosol)
   Genes: Serratia_marcescens_UCI88__.RAST.CDS.1293 or Serratia_marcescens_UCI88__.RAST.CDS.177
   MetaNetX MNXR80380

69. glycerol-3-phosphate acyltransferase (C18:0), EC 2.3.1.15
   Glycerol 3-phosphate + Octadecanoyl-ACP (n-C18:0ACP) -> 1-octadecanoyl-sn-glycerol 3-phosphate + acyl carrier protein  (cytosol)
   Genes: Serratia_marcescens_UCI88__.RAST.CDS.4530 or (Serratia_marcescens_UCI88__.RAST.CDS.1861 and Serratia_marcescens_UCI88__.RAST.CDS.4313)
   MetaNetX MNXR82926

70. stearoyl-1-acylglycerol-3-phosphate O-acyltransferase, EC 2.3.1.51
   1-octadecanoyl-sn-glycerol 3-phosphate + Stearoyl-CoA (n-C18:0CoA) -> CoA + 1,2-dioctadecanoyl-sn-glycerol 3-phosphate  (cytosol)
   Genes: Serratia_marcescens_UCI88__.RAST.CDS.4281
   MetaNetX MNXR94334

71. CDP-diacylglycerol synthetase (n-C18:0), EC 2.7.7.41
   CTP + H+ + 1,2-dioctadecanoyl-sn-glycerol 3-phosphate -> CDP-1,2-dioctadecanoylglycerol + Diphosphate  (cytosol)
   Genes: Serratia_marcescens_UCI88__.RAST.CDS.3950
   MetaNetX MNXR82154

72. CDP-Diacylglycerol pyrophostatase (n-C18:0), EC 3.6.1.26
   CDP-1,2-dioctadecanoylglycerol + H2O -> CMP + 2 H+ + 1,2-dioctadecanoyl-sn-glycerol 3-phosphate  (cytosol)
   Genes: Serratia_marcescens_UCI88__.RAST.CDS.4466 or Serratia_marcescens_UCI88__.RAST.CDS.4800 or Serratia_marcescens_UCI88__.RAST.CDS.1325
   MetaNetX MNXR81886

73. Phosphatidylglycerol synthase (n-C18:0), EC 2.7.8.5
   CDP-1,2-dioctadecanoylglycerol + Glycerol 3-phosphate -> CMP + H+ + Phosphatidylglycerophosphate (dioctadecanoyl, n-C18:0)  (cytosol)
   Genes: Serratia_marcescens_UCI88__.RAST.CDS.1806
   MetaNetX MNXR69698

74. phosphatidylglycerol phosphate phosphatase (n-C18:0), EC 3.1.3.27
   H2O + Phosphatidylglycerophosphate (dioctadecanoyl, n-C18:0) -> Phosphatidylglycerol (dioctadecanoyl, n-C18:0) + phosphate  (cytosol)
   Genes: Serratia_marcescens_UCI88__.RAST.CDS.976 or Serratia_marcescens_UCI88__.RAST.CDS.2673
   MetaNetX MNXR69686

75. Phosphatidylserine syntase (n-C18:0), EC 2.7.8.8
   CDP-1,2-dioctadecanoylglycerol + L-serine -> CMP + H+ + phosphatidylserine (dioctadecanoyl, n-C18:0)  (cytosol)
   Genes: Serratia_marcescens_UCI88__.RAST.CDS.3917
   MetaNetX MNXR69817

76. Phosphatidylserine decarboxylase (n-C18:0), EC 4.1.1.65
   H+ + phosphatidylserine (dioctadecanoyl, n-C18:0) -> CO2 + phosphatidylethanolamine (dioctadecanoyl, n-C18:0)  (cytosol)
   Genes: Serratia_marcescens_UCI88__.RAST.CDS.322
   MetaNetX MNXR69806

77. 1-octadecanoyl-sn-glycerol 3-phosphate O-acyltransferase (n-C18:0), EC 2.3.1.51
   1-octadecanoyl-sn-glycerol 3-phosphate + Octadecanoyl-ACP (n-C18:0ACP) -> acyl carrier protein + 1,2-dioctadecanoyl-sn-glycerol 3-phosphate  (cytosol)
   Genes: Serratia_marcescens_UCI88__.RAST.CDS.4281
   MetaNetX MNXR81586

78. Lysophospholipase L1 (2-acylglycerophosphotidate, n-C18:0), EC 3.1.1.5
   1-octadecanoyl-sn-glycerol 3-phosphate + H2O -> Glycerol 3-phosphate + H+ + octadecanoate (n-C18:0)  (cytosol)
   Genes: Serratia_marcescens_UCI88__.RAST.CDS.1293 or Serratia_marcescens_UCI88__.RAST.CDS.177
   MetaNetX MNXR69336

79. glycerol-3-phosphate acyltransferase (C18:1), EC 2.3.1.15
   Glycerol 3-phosphate + cis-octadec-11-enoyl-[acyl-carrier protein] (n-C18:1) -> 1-octadec-11-enoyl-sn-glycerol 3-phosphate + acyl carrier protein  (cytosol)
   Genes: Serratia_marcescens_UCI88__.RAST.CDS.4530 or (Serratia_marcescens_UCI88__.RAST.CDS.1861 and Serratia_marcescens_UCI88__.RAST.CDS.4313)
   MetaNetX MNXR82928

80. 1-octadec-7-enoyl-sn-glycerol 3-phosphate O-acyltransferase (n-C18:1), EC 2.3.1.51
   1-octadec-11-enoyl-sn-glycerol 3-phosphate + cis-octadec-11-enoyl-[acyl-carrier protein] (n-C18:1) -> acyl carrier protein + 1,2-dioctadec-11-enoyl-sn-glycerol 3-phosphate  (cytosol)
   Genes: Serratia_marcescens_UCI88__.RAST.CDS.4281
   MetaNetX MNXR81588

81. CDP-diacylglycerol synthetase (n-C18:1), EC 2.7.7.41
   CTP + H+ + 1,2-dioctadec-11-enoyl-sn-glycerol 3-phosphate -> CDP-1,2-dioctadec-11-enoylglycerol + Diphosphate  (cytosol)
   Genes: Serratia_marcescens_UCI88__.RAST.CDS.3950
   MetaNetX MNXR68654

82. CDP-Diacylglycerol pyrophostatase (n-C18:1), EC 3.6.1.26
   CDP-1,2-dioctadec-11-enoylglycerol + H2O -> CMP + 2 H+ + 1,2-dioctadec-11-enoyl-sn-glycerol 3-phosphate  (cytosol)
   Genes: Serratia_marcescens_UCI88__.RAST.CDS.1325 or Serratia_marcescens_UCI88__.RAST.CDS.4800 or Serratia_marcescens_UCI88__.RAST.CDS.4466
   MetaNetX MNXR68495

83. Phosphatidylglycerol synthase (n-C18:1), EC 2.7.8.5
   CDP-1,2-dioctadec-11-enoylglycerol + Glycerol 3-phosphate -> CMP + H+ + Phosphatidylglycerophosphate (dioctadec-11-enoyl, n-C18:1)  (cytosol)
   Genes: Serratia_marcescens_UCI88__.RAST.CDS.1806
   MetaNetX MNXR69699

84. phosphatidylglycerol phosphate phosphatase (n-C18:1), EC 3.1.3.27
   H2O + Phosphatidylglycerophosphate (dioctadec-11-enoyl, n-C18:1) -> Phosphatidylglycerol (dioctadec-11-enoyl, n-C18:1) + phosphate  (cytosol)
   Genes: Serratia_marcescens_UCI88__.RAST.CDS.976 or Serratia_marcescens_UCI88__.RAST.CDS.2673
   MetaNetX MNXR69687

85. Phosphatidylserine syntase (n-C18:1), EC 2.7.8.8
   CDP-1,2-dioctadec-11-enoylglycerol + L-serine -> CMP + H+ + phosphatidylserine (dioctadec-11-enoyl, n-C18:1)  (cytosol)
   Genes: Serratia_marcescens_UCI88__.RAST.CDS.3917
   MetaNetX MNXR69818

86. Phosphatidylserine decarboxylase (n-C18:1), EC 4.1.1.65
   H+ + phosphatidylserine (dioctadec-11-enoyl, n-C18:1) -> CO2 + phosphatidylethanolamine (dioctadec-11-enoyl, n-C18:1)  (cytosol)
   Genes: Serratia_marcescens_UCI88__.RAST.CDS.322
   MetaNetX MNXR69807

87. Lysophospholipase L1 (2-acylglycerophosphotidate, n-C18:1), EC 3.1.1.5
   1-octadec-11-enoyl-sn-glycerol 3-phosphate + H2O -> Glycerol 3-phosphate + H+ + octadecenoate (n-C18:1)  (cytosol)
   Genes: Serratia_marcescens_UCI88__.RAST.CDS.1293 or Serratia_marcescens_UCI88__.RAST.CDS.177
   MetaNetX MNXR69337

88. anteisopentadecanoyl-glycerol-3-phosphate O-acyltransferase, EC 2.3.1.15
   fa4coa,Anteiso-C15:0 CoA Anteisopentadecanoyl-CoA + Glycerol 3-phosphate + H+ -> 1-anteisopentadecanoyl-sn-glycerol 3-phosphate (12-methyl-tetradecanoyl, anteiso-C15) + CoA  (cytosol)
   Genes: Serratia_marcescens_UCI88__.RAST.CDS.4530 or (Serratia_marcescens_UCI88__.RAST.CDS.1861 and Serratia_marcescens_UCI88__.RAST.CDS.4313)
   MetaNetX MNXR28666

89. anteisopentadecanoyl-1-acylglycerol-3-phosphate O-acyltransferase, EC 2.3.1.51
   1-anteisopentadecanoyl-sn-glycerol 3-phosphate (12-methyl-tetradecanoyl, anteiso-C15) + fa4coa,Anteiso-C15:0 CoA Anteisopentadecanoyl-CoA -> CoA + H+ + 1,2-dianteisopentadecanoyl-sn-glycerol 3-phosphate (12-methyl-tetradecanoyl, anteiso-C15)  (cytosol)
   Genes: Serratia_marcescens_UCI88__.RAST.CDS.4281
   MetaNetX MNXR28675

90. anteisopentadecanoyl-phosphatidate cytidylyltransferase, EC 2.7.7.41
   CTP + H+ + 1,2-dianteisopentadecanoyl-sn-glycerol 3-phosphate (12-methyl-tetradecanoyl, anteiso-C15) -> CDP-1,2-dianteisopentadecanoylglycerol (12-methyl-tetradecanoyl, anteiso-C15) + Diphosphate  (cytosol)
   Genes: Serratia_marcescens_UCI88__.RAST.CDS.3950
   MetaNetX MNXR80505

91. anteisopentadecanoyl-CDPdiacylglycerolsn-glycerol-3-phosphate 3-phosphatidyltransferase, EC 2.7.8.5
   CDP-1,2-dianteisopentadecanoylglycerol (12-methyl-tetradecanoyl, anteiso-C15) + Glycerol 3-phosphate -> CMP + H+ + Phosphatidylglycerophosphate (12-methyl-tetradecanoyl, anteiso-C15)  (cytosol)
   Genes: Serratia_marcescens_UCI88__.RAST.CDS.1806
   MetaNetX MNXR28720

92. anteisopentadecanoyl-Phosphatidylglycerophosphate phosphohydrolase, EC 3.1.3.27
   H2O + Phosphatidylglycerophosphate (12-methyl-tetradecanoyl, anteiso-C15) -> Phosphatidylglycerol (12-methyl-tetradecanoyl, anteiso-C15) + phosphate  (cytosol)
   Genes: Serratia_marcescens_UCI88__.RAST.CDS.976 or Serratia_marcescens_UCI88__.RAST.CDS.2673
   MetaNetX MNXR28726

93. anteisopentadecanoyl-CDPdiacylglycerol-serine O-phosphatidyltransferase, EC 2.7.8.8
   CDP-1,2-dianteisopentadecanoylglycerol (12-methyl-tetradecanoyl, anteiso-C15) + L-serine -> CMP + H+ + Phosphatidylserine (12-methyl-tetradecanoyl, anteiso-C15)  (cytosol)
   Genes: Serratia_marcescens_UCI88__.RAST.CDS.3917
   MetaNetX MNXR28687

94. anteisopentadecanoyl-phosphatidylserine decarboxylase, EC 4.1.1.65
   H+ + Phosphatidylserine (12-methyl-tetradecanoyl, anteiso-C15) -> CO2 + Phosphatidylethanolamine (12-methyl-tetradecanoyl, anteiso-C15)  (cytosol)
   Genes: Serratia_marcescens_UCI88__.RAST.CDS.322
   MetaNetX MNXR28693

95. anteisoheptadecanoyl-glycerol-3-phosphate O-acyltransferase, EC 2.3.1.15
   fa12coa,Anteiso-C17:0 CoA Anteisoheptadecanoyl-CoA + Glycerol 3-phosphate -> 1-anteisoheptadecanoyl-sn-glycerol 3-phosphate (14-methyl-hexadecanoyl, anteiso-C17) + CoA  (cytosol)
   Genes: Serratia_marcescens_UCI88__.RAST.CDS.4530 or (Serratia_marcescens_UCI88__.RAST.CDS.1861 and Serratia_marcescens_UCI88__.RAST.CDS.4313)
   MetaNetX MNXR28663

96. anteisoheptadecanoyl-1-acylglycerol-3-phosphate O-acyltransferase, EC 2.3.1.51
   1-anteisoheptadecanoyl-sn-glycerol 3-phosphate (14-methyl-hexadecanoyl, anteiso-C17) + fa12coa,Anteiso-C17:0 CoA Anteisoheptadecanoyl-CoA -> CoA + 1,2-dianteisoheptadecanoyl-sn-glycerol 3-phosphate (14-methyl-hexadecanoyl, anteiso-C17)  (cytosol)
   Genes: Serratia_marcescens_UCI88__.RAST.CDS.4281
   MetaNetX MNXR28671

97. anteisoheptadecanoyl-phosphatidate cytidylyltransferase, EC 2.7.7.41
   CTP + H+ + 1,2-dianteisoheptadecanoyl-sn-glycerol 3-phosphate (14-methyl-hexadecanoyl, anteiso-C17) -> CDP-1,2-dianteisoheptadecanoylglycerol (14-methyl-hexadecanoyl, anteiso-C17) + Diphosphate  (cytosol)
   Genes: Serratia_marcescens_UCI88__.RAST.CDS.3950
   MetaNetX MNXR80502

98. anteisoheptadecanoyl-CDPdiacylglycerolsn-glycerol-3-phosphate 3-phosphatidyltransferase, EC 2.7.8.5
   CDP-1,2-dianteisoheptadecanoylglycerol (14-methyl-hexadecanoyl, anteiso-C17) + Glycerol 3-phosphate -> CMP + H+ + Phosphatidylglycerophosphate (14-methyl-hexadecanoyl, anteiso-C17)  (cytosol)
   Genes: Serratia_marcescens_UCI88__.RAST.CDS.1806
   MetaNetX MNXR28717

99. anteisoheptadecanoyl-Phosphatidylglycerophosphate phosphohydrolase, EC 3.1.3.27
   H2O + Phosphatidylglycerophosphate (14-methyl-hexadecanoyl, anteiso-C17) -> Phosphatidylglycerol (14-methyl-hexadecanoyl, anteiso-C17) + phosphate  (cytosol)
   Genes: Serratia_marcescens_UCI88__.RAST.CDS.976 or Serratia_marcescens_UCI88__.RAST.CDS.2673
   MetaNetX MNXR28723

Subsystem: Glycerophospholipid metabolism